Folate polyglutamylation II

Organism: Vigna radiata
Source: Plant Reactome R-VRA-1119484; GO: tetrahydrofolylpolyglutamate biosynthetic process (GO:0046901)

Inferred computationally, by protein orthology, from the curated rice pathway; names of forms and residue numbers follow that pathway's proteins.

Part of: Cofactor biosyntheses

Steps in order:

Step 1: Folatepolyglutamate(n)
a folylpolyglutamate(n+1) -> L-Glu + a folylpolyglutamate(n)
Compartment: cytosol
Enzyme or catalyst: Homologues of gamma-glutamyl hydrolase precursor (LOC_OS05G44130.1), gamma-glutamyl-peptidase activity (EC 3.4.19.9)
Where:
  L-Glu = L-glutamate(1-)
  Homologues of gamma-glutamyl hydrolase precursor (LOC_OS05G44130.1) = any of Vradi0214s00220, LOC106778134
Leads to: step 2

Step 2: a folylpolyglutamate(n)+L-glutamate+ATP->a folylpolyglutamate(n+1)+phosphate+ADP
a folylpolyglutamate(n) + L-Glu + ATP -> a folylpolyglutamate(n+1) + Pi + ADP
Compartment: cytosol
Enzyme or catalyst: LOC106765205, tetrahydrofolylpolyglutamate synthase activity (EC 6.3.2.17)
Leads to: step 1

Genes (3): LOC106765205, LOC106778134, Vradi0214s00220